Carbohydrate-active enzymes of one genome, by CAZy family (locus or protein name [GenBank protein]).
Glycoside Hydrolases (GH) in 13 proteins; GlycosylTransferases (GT) in 32 proteins; Carbohydrate-Binding Modules (CBM) in 3 proteins

GH1 (2): OCC_04445 [EHR78077.1]; OCC_00402 [EHR78862.1]
GH13 (1): OCC_06841 [EHR78983.1]
GH57 (5): OCC_10078 [EHR79231.1]; OCC_04455 [EHR78079.1]; OCC_09369 [EHR79594.1]; OCC_00105 [EHR77474.1]; OCC_00020 [EHR77457.1]
GH122 (1): OCC_02104 [EHR79822.1]
GH130 (1): OCC_11627 [EHR78506.1]
GH176 (2): OCC_11632 [EHR78507.1]; OCC_00397 [EHR78861.1]
GT2 (11): OCC_11207 [EHR78485.1]; OCC_01434 [EHR79150.1]; OCC_09074 [EHR79537.1]; OCC_05049 [EHR78584.1]; OCC_06467 [EHR79037.1]; OCC_06811 [EHR78977.1]; OCC_01324 [EHR79128.1]; OCC_01319 (fragment) [EHR79127.1]; OCC_10724 [EHR77572.1]; OCC_05059 (short fragment) [EHR78586.1]; OCC_05064 (fragment) [EHR78587.1]
GT4 (14): OCC_05054 [EHR78585.1]; OCC_03547 [EHR78231.1]; OCC_01429 [EHR79149.1]; OCC_01439 [EHR79151.1]; OCC_01424 [EHR79148.1]; OCC_01419 [EHR79147.1]; OCC_01414 [EHR79146.1]; OCC_01409 [EHR79145.1]; OCC_01329 [EHR79129.1]; OCC_10719 [EHR77571.1]; OCC_03683 [EHR78125.1]; OCC_02462 [EHR78816.1]; OCC_13850 (fragment) [AGT34254.1]; OCC_13855 (fragment) [AGT34255.1]
GT5 (1): OCC_09339 [EHR79588.1]
GT35 (1): OCC_08779 [EHR79635.1]
GT55 (1): OCC_09696 [EHR77686.1]
GT66 (3): OCC_13840 [AGT34252.1]; OCC_13845 [AGT34253.1]; OCC_09883 [EHR79194.1]
GT81 (1): OCC_05871 [EHR78767.1]
CBM48 (1): OCC_05279 (fragment) [EHR78647.1]
CBM48+CBM34+GH13 (1): OCC_09349 [EHR79590.1]

Together, these records describe Thermococcus litoralis DSM 5473.